Organism: Physcomitrium patens
Source: MapMan bin assignment (PLAZA 5.0)

Genes assigned to this bin (2):
- LOC112287860 (3-isopropylmalate dehydratase small subunit 1)
- LOC112291731 (3-isopropylmalate dehydratase small subunit 1)

MapMan bin: Amino acid metabolism > biosynthesis > pyruvate family > pyruvate-derived amino acids > leucine > isopropylmalate isomerase heterodimer > small subunit
Identifier: 4.1.3.2.5.2.2
Parent bin: Amino acid metabolism > biosynthesis > pyruvate family > pyruvate-derived amino acids > leucine > isopropylmalate isomerase heterodimer
